# Nucleotide excision repair - Massilia oculi
KEGG pathway mtim03420
Organism: Massilia oculi (Prokaryotes > Bacteria > Betaproteobacteria > Massilia)
Genes are placed on KEGG's reference pathway by orthology. The organism may not use every step.
Class: Genetic Information Processing > Replication and repair

Nucleotide excision repair (NER) is a mechanism to recognize and repair bulky DNA damage caused by compounds, environmental carcinogens, and exposure to UV-light. In humans hereditary defects in the NER pathway are linked to at least three diseases: xeroderma pigmentosum (XP), Cockayne syndrome (CS), and trichothiodystrophy (TTD). The repair of damaged DNA involves at least 30 polypeptides within two different sub-pathways of NER known as transcription-coupled repair (TCR-NER) and global genome repair (GGR-NER). TCR refers to the expedited repair of lesions located in the actively transcribed strand of genes by RNA polymerase II (RNAP II). In GGR-NER the first step of damage recognition involves XPC-hHR23B complex together with XPE complex (in prokaryotes, uvrAB complex). The following steps of GGR-NER and TCR-NER are similar.

Genes
mfd (DIR46_01870): transcription-repair coupling factor [K03723; EC 5.6.2.4]
uvrA (DIR46_20280): excinuclease ABC subunit A [K03701]
DIR46_14595: excinuclease ABC subunit UvrA [K03701]
DIR46_21035: excinuclease ABC subunit B [K03702]
DIR46_22695: excinuclease ABC subunit C [K03703]
DIR46_23760: ATP-dependent DNA helicase [K03657; EC 5.6.2.4]
DIR46_09575: DNA helicase II [K03657; EC 5.6.2.4]
DIR46_09555: DNA polymerase I [K02335; EC 2.7.7.7]
DIR46_24250: DNA ligase (NAD(+)) LigA [K01972; EC 6.5.1.2]
DIR46_03540: ATP-dependent DNA helicase [K10844; EC 5.6.2.3]
